Malonyl-CoA biosynthesis in Ligilactobacillus ceti DSM 22408

Class: Lipid metabolism. Proteins placed by automatic annotation (unreviewed entries).

Sub-pathway: malonyl-CoA from acetyl-CoA
Step 1 of 1: biotin carboxylase (EC 6.3.4.14). Genes: IV53_GL001013 (A0A0R2KI26)
  N(6)-biotinyl-L-lysyl-[protein] + hydrogencarbonate + ATP = N(6)-carboxybiotinyl-L-lysyl-[protein] + ADP + phosphate + H(+) [RHEA:13501]
Step 1 of 1: acetyl-CoA carboxytransferase (EC 2.1.3.15). Genes: accD (IV53_GL001012, A0A0R2KI63), IV53_GL001011 (A0A0R2KI69)
  N(6)-carboxybiotinyl-L-lysyl-[protein] + acetyl-CoA = N(6)-biotinyl-L-lysyl-[protein] + malonyl-CoA [RHEA:54728]
